# Cellular respiration > oxidative phosphorylation > NADH dehydrogenase complex > non-core modules > carbonic anhydrase component (gamma-CA)

Organism: Lonicera japonica
Source: MapMan bin assignment (PLAZA 5.0)

Genes assigned to this bin (3):
- Lj4A204T65
- Lj2A456G49
- Lj4A37T66

Identifier: 2.4.1.4.10
Parent bin: Cellular respiration > oxidative phosphorylation > NADH dehydrogenase complex > non-core modules
